Recognition of fungal and bacterial pathogens and immunity response

Organism: Amborella trichopoda
Source: Plant Reactome R-ATR-9611432; GO: response to stress (GO:0006950)

Inferred computationally, by protein orthology, from the curated rice pathway; names of forms and residue numbers follow that pathway's proteins.

Parent pathway: Responses to stimuli: biotic stimuli and stresses

Steps (the source gives no order; links and order are inferred where one step's product is used by another):

1. dephosphorylation of Rac1:GTP
Reaction: GDP [cytosol] + Rac1GTPase:GTP [plasma membrane] => GTP [cytosol] + Rac1GTPase:GDP [plasma membrane]
Activated by: LOC18444601 [nucleoplasm]
Where:
  Rac1GTPase:GTP = complex of RAC1 (ROP9)
  Rac1GTPase:GDP = complex of RAC1 (ROP9), GDP
Leads to: step 2, step 3, step 4, step 5, step 6

2. Fungal recognition by LYP6 step 3: activation of Rac1
Reaction: GTP [cytosol] + Rac1GTPase:GDP [plasma membrane] => GDP [cytosol] + Rac1GTPase:GTP [plasma membrane]
Catalysed by: chitin:LYP6:phospho-CERK1:RacGEF1 [plasma membrane], guanyl-nucleotide exchange factor activity
Where:
  chitin:LYP6:phospho-CERK1:RacGEF1 = complex of chitin:LYP6, phospho-phosphorylated-CERK1, Ghost homologue of RacGEF1
  chitin:LYP6 = complex of Ghost homologue of LYP6, chitin (from fungal pathogen)
  chitin (from fungal pathogen) = complex of GlcNAc
  GlcNAc = aldehydo-N-acetyl-D-glucosamine
  phospho-phosphorylated-CERK1: with phosphorylated residue

3. Fungal recognition by LYP4 step 3: activation of Rac1
Reaction: GTP [cytosol] + Rac1GTPase:GDP [plasma membrane] => GDP [cytosol] + Rac1GTPase:GTP [plasma membrane]
Catalysed by: chitin:LYP4:phospho-CERK1:RacGEF1 [plasma membrane], guanyl-nucleotide exchange factor activity
Where:
  chitin:LYP4:phospho-CERK1:RacGEF1 = complex of chitin:LYP4, phospho-phosphorylated-CERK1, Ghost homologue of RacGEF1
  chitin:LYP4 = complex of Ghost homologue of LYP4, chitin (from fungal pathogen)

4. Fungal recognition Step 3: activation of Rac1 by Chitin: CEBiP:-phospho-CERK1:RacGEF1
Reaction: GTP [cytosol] + 2 Rac1GTPase:GDP [plasma membrane] => GDP [cytosol] + Rac1GTPase:GTP [plasma membrane]
Catalysed by: Chitin:CEBiP:PhosCERK1:RacGEF1 [plasma membrane], guanyl-nucleotide exchange factor activity
Where:
  Chitin:CEBiP:PhosCERK1:RacGEF1 = complex of Ghost homologue of RacGEF1, phospho-phosphorylated-CERK1, 2xCEBiP:Chitin
  2xCEBiP:Chitin = complex of 2 Ghost homologue of CEBiP, chitin (from fungal pathogen)

5. Bacterial pathogen recognition by LYP4 step 3: activation of Rac1
Reaction: GTP [cytosol] + Rac1GTPase:GDP [plasma membrane] => GDP [cytosol] + Rac1GTPase:GTP [plasma membrane]
Catalysed by: peptidoglycan:LYP4:Phospho-CERK1:RacGEF1: [plasma membrane], guanyl-nucleotide exchange factor activity
Where:
  peptidoglycan:LYP4:Phospho-CERK1:RacGEF1: = complex of peptidoglycan:LYP4, phospho-phosphorylated-CERK1, Ghost homologue of RacGEF1
  peptidoglycan:LYP4 = complex of Ghost homologue of LYP4, Peptidoglycan (from bacterial pathogen)
  Peptidoglycan (from bacterial pathogen) = complex of peptidoglycan
  peptidoglycan (as a complex) = complex of peptidoglycan

6. Bacterial recognition by LYP6 step3:activation of Rac1 by LYP6:phospho-CERK1:RacGEF1
Reaction: GTP [cytosol] + Rac1GTPase:GDP [plasma membrane] => GDP [cytosol] + Rac1GTPase:GTP [plasma membrane]
Catalysed by: peptidoglycan:LYP6:phospho-CERK1:RacGEF1: [plasma membrane], GTP-dependent protein kinase activity (EC 2.7.11)
Where:
  peptidoglycan:LYP6:phospho-CERK1:RacGEF1: = complex of peptidoglycan:LYP6, phospho-phosphorylated-CERK1, Ghost homologue of RacGEF1
  peptidoglycan:LYP6 = complex of Ghost homologue of LYP6, Peptidoglycan (from bacterial pathogen)

7. phosphorylation of SPL11
Reaction: SPL11 (PUB14) => phospho-phosphorylated-SPL11 (PUB14)
Location: nucleoplasm
Catalysed by: LOC18444601, protein kinase activity
Where:
  phospho-phosphorylated-SPL11 (PUB14): with phosphorylated residue
Leads to: step 8

8. ubiquitination of SPIN6
Reaction: LOC18444601 => LOC18444601 {ubiquitinylated lysine}
Location: nucleoplasm
Catalysed by: phospho-phosphorylated-SPL11 (PUB14), ubiquitin-ubiquitin ligase activity

9. Superoxide dismutase cytosol
Reaction: H+ + O2.- => O2 + H2O2
Location: cytosol
Catalysed by: CSD1, superoxide dismutase copper chaperone activity
Where:
  O2.- = superoxide
Leads on, in another pathway, to: Catalase cytosol (in Removal of superoxide radicals)

Genes (5): CERK1, CSD1, LOC18444601, PUB14, ROP9